Organism: Phytomonospora endophytica. Proteins placed by automatic annotation (unreviewed entries).

Sub-pathway: L-cysteine from L-homocysteine and L-serine
Step 1 of 2: cystathionine beta-synthase (EC 4.2.1.22). Genes: HNR73_004372 (A0A841FGR0)
  L-homocysteine + L-serine = L,L-cystathionine + H2O [RHEA:10112]

Pathway: L-cysteine biosynthesis (amino-acid biosynthesis) in Phytomonospora endophytica.
